Organism: Musa acuminata
Source: MapMan bin assignment (PLAZA 5.0)

Genes assigned to this bin (26):
Ma09_g08490, Ma10_g25920, Ma11_g22270, Ma04_g37800, Ma08_g18130, Ma09_g03160, Ma08_g19270, Ma08_g02470, Ma10_g26680, Ma05_g31580, Ma07_g10200, Ma07_g19960, Ma10_g06160, Ma11_g09830, Ma10_g29880, Ma06_g36270, Ma02_g17910, Ma06_g04160, Ma01_g13480, Ma07_g11060, Ma03_g21050, Ma02_g09940, Ma03_g02770, Ma06_g27140, Ma02_g16910,
Ma04_g25680

MapMan bin: Cytoskeleton organisation > microfilament network > actin filament protein
Identifier: 20.2.1
Parent bin: Cytoskeleton organisation > microfilament network
